A KEGG organism pathway
Organism: Xanthomonas citri subsp. citri 306 (Prokaryotes > Bacteria > other Gammaproteobacteria > Xanthomonas)
Derived from the reference map by orthology, which does not show that the pathway is active here.

[Reaction sequence 1]
Step 1: D-Glucuronate <=> D-Fructuronate (R01482, EC 5.3.1.12). Catalysed by glucuronate isomerase: hrmI (XAC4251).
Step 2: D-Fructuronate <=> D-Mannonate. D-Mannonate + NAD+ <=> D-Fructuronate + NADH + H+ (R02454, EC 1.1.1.57). Catalysed by fructuronate reductase: mtlD (XAC4232).
Step 3: D-Mannonate <=> 2-Dehydro-3-deoxy-D-gluconate. D-Mannonate <=> 2-Dehydro-3-deoxy-D-gluconate + H2O (R05606, EC 4.2.1.8). Catalysed by mannonate dehydratase: rspA (XAC4229).
Step 4: 2-Dehydro-3-deoxy-D-gluconate <=> 2-Dehydro-3-deoxy-6-phospho-D-gluconate. ATP + 2-Dehydro-3-deoxy-D-gluconate <=> ADP + 2-Dehydro-3-deoxy-6-phospho-D-gluconate (R01541, EC 2.7.1.45). Catalysed by 2-dehydro-3-deoxygluconokinase: kdgK (XAC0143).
Step 5: 2-Dehydro-3-deoxy-6-phospho-D-gluconate <=> Pyruvate + D-Glyceraldehyde 3-phosphate. 2-Dehydro-3-deoxy-6-phospho-D-gluconate <=> D-Glyceraldehyde 3-phosphate + Pyruvate (R05605, EC 4.1.2.14). Catalysed by 2-dehydro-3-deoxyphosphogluconate aldolase / (4S)-4-hydroxy-2-oxoglutarate aldolase: eda (XAC2067).

[Further reactions]
* UDP-glucose <=> UDP-glucuronate. UDP-glucose + H2O + 2 NAD+ <=> UDP-glucuronate + 2 NADH + 2 H+ (R00286, EC 1.1.1.22). Catalysed by UDPglucose 6-dehydrogenase: ugd (XAC1551), ugd (XAC3581).
* D-Xylulose <=> D-Xylulose 5-phosphate. ATP + D-Xylulose <=> ADP + D-Xylulose 5-phosphate (R01639, EC 2.7.1.17). Catalysed by xylulokinase: XAC1775, xylB (XAC4244).
* Pectate => Digalacturonate. Pectate + H2O <=> Digalacturonate + Pectate (R02360, EC 3.2.1.15). Catalysed by polygalacturonase: pglA (XAC2374), peh-1 (XAC0661).
* D-Glucose 1-phosphate => UDP-glucose. UTP + D-Glucose 1-phosphate <=> Diphosphate + UDP-glucose (R00289, EC 2.7.7.9). Catalysed by UTP--glucose-1-phosphate uridylyltransferase: galU (XAC2292).
* D-Galacturonate <=> D-Tagaturonate (R01983, EC 5.3.1.12). Catalysed by glucuronate isomerase: hrmI.
* 2,5-Dioxopentanoate => 2-Oxoglutarate. 2,5-Dioxopentanoate + NADP+ + H2O <=> 2-Oxoglutarate + NADPH + H+ (R00264, EC 1.2.1.26). Catalysed by 2,5-dioxopentanoate dehydrogenase: XAC2546.
* D-Xylose <=> D-Xylulose (R01432, EC 5.3.1.5). Catalysed by xylose isomerase: xylA (XAC1776), xylA (XAC4225).
* Pectate => D-Galacturonate. Pectate + H2O <=> D-Galacturonate + Pectate (R01982, EC 3.2.1.15). Catalysed by polygalacturonase: pglA, peh-1.
* Pectate => 4-(4-Deoxy-alpha-D-gluc-4-enuronosyl)-D-galacturonate. Pectate <=> 4-(4-Deoxy-alpha-D-gluc-4-enuronosyl)-D-galacturonate + Pectate (R02361, EC 4.2.2.2). Catalysed by pectate lyase: pel (XAC3562), pelB (XAC2986), pel (XAC2373).
* 5-Dehydro-4-deoxy-D-glucuronate <=> (4S)-4,6-Dihydroxy-2,5-dioxohexanoate (R04383, EC 5.3.1.17). Catalysed by 4-deoxy-L-threo-5-hexosulose-uronate ketol-isomerase: kduI (XAC0168).
* 2-Dehydro-3-deoxy-D-gluconate <=> (4S)-4,6-Dihydroxy-2,5-dioxohexanoate. 2-Dehydro-3-deoxy-D-gluconate + NAD+ <=> (4S)-4,6-Dihydroxy-2,5-dioxohexanoate + NADH + H+ (R01542, EC 1.1.1.127). Catalysed by 2-dehydro-3-deoxy-D-gluconate 5-dehydrogenase: kduD (XAC0169).
* D-Ribulose 5-phosphate <=> D-Xylulose 5-phosphate (R01529, EC 5.1.3.1). Catalysed by ribulose-phosphate 3-epimerase: rpe (XAC0472).
* D-Ribulose 1-phosphate <=> Glycerone phosphate + Glycolaldehyde (R12696, EC 4.1.2.17). Catalysed by L-fuculose-phosphate aldolase: fucA (XAC4243).

[Compounds on the reference map, across all species]
Pyruvate; 2-Oxoglutarate; UDP-glucose; D-Glucose 1-phosphate; Glycerone phosphate; Glycerol; UDP-glucuronate; D-Xylose; D-Glucuronate; D-Ribulose 5-phosphate; 2-Dehydro-3-deoxy-D-gluconate; D-Arabinose; D-Xylulose 5-phosphate; L-Arabinose; Glycolaldehyde; D-Ribulose; D-Xylulose; L-Xylulose; D-Galacturonate; Xylitol; 2,5-Dioxopentanoate; Pectate; Ribitol; D-Lyxose; D-Xylonate; L-Ribulose; D-Mannonate; L-Arabitol; D-Tagaturonate; 3-Dehydro-L-gulonate; Pectin; CDP-ribitol; L-Gulonate; D-Altronate; D-Fructuronate; D-Ribitol 5-phosphate; L-Ribulose 5-phosphate; L-Lyxose; D-Arabitol; D-Xylonolactone; Digalacturonate; L-Glyceraldehyde; D-Xylono-1,4-lactone; beta-D-Glucuronoside; L-Xylulose 5-phosphate; 2-Dehydro-3-deoxy-D-xylonate; 5-Dehydro-4-deoxy-D-glucuronate; (4S)-4,6-Dihydroxy-2,5-dioxohexanoate; (4R,5S)-4,5,6-Trihydroxy-2,3-dioxohexanoate; D-Glucuronate 1-phosphate; L-Xylonate; L-Lyxonate; 4-(4-Deoxy-alpha-D-gluc-4-enuronosyl)-D-galacturonate; L-Xylulose 1-phosphate; 3-Dehydro-L-gulonate 6-phosphate; L-Galactonate; 2-Dehydro-3-deoxy-L-galactonate; D-Ribulose 1-phosphate; 4-Deoxy-L-threo-hex-4-enopyranuronate

The pathway described above: Pentose and glucuronate interconversions - Xanthomonas citri subsp. citri 306
KEGG pathway xac00040
Class: Metabolism > Carbohydrate metabolism

[Modules complete in this genome]
* Glucuronate degradation, glucuronate => pyruvate + glyceraldehyde-3P (M00061)

[Related pathways]
* Glycolysis / Gluconeogenesis; Citrate cycle (TCA cycle); Pentose phosphate pathway; Galactose metabolism; Ascorbate and aldarate metabolism; Amino sugar and nucleotide sugar metabolism; Glycerolipid metabolism; Inositol phosphate metabolism; Riboflavin metabolism
